One subsystem of Lachancea_fermentati (Yeast-Species-GEMs, models), a genome-scale metabolic model of Lachancea fermentati: 19 reactions and 13 genes.

1. aldehyde dehydrogenase (3-aminopropanal, NAD), EC 1.2.1.3
   3-aminopropanal + H2O + NAD → beta-alanine + 2 H+ + NADH  (cytoplasm)
   Genes: A0A1G4MDK2_LACFM or A0A1G4M9Y4_LACFM or A0A1G4MDP3_LACFM

2. aldehyde dehydrogenase (acetaldehyde, NADP), EC 1.2.1.4
   acetaldehyde + H2O + NADP(+) → acetate + 2 H+ + NADPH  (cytoplasm)
   Genes: A0A1G4MIB6_LACFM or A0A1G4MIB6_LACFM or A0A1G4M7Q9_LACFM or A0A1G4MC91_LACFM

3. aldehyde dehydrogenase (acetylaldehyde, NAD), EC 1.2.1.5
   acetaldehyde + H2O + NAD → acetate + 2 H+ + NADH  (mitochondrion)
   Genes: A0A1G4MIB6_LACFM or A0A1G4MIB6_LACFM or A0A1G4M7Q9_LACFM or A0A1G4MC91_LACFM

4. aldehyde dehydrogenase (acetylaldehyde, NADP), EC 1.2.1.5
   acetaldehyde + H2O + NADP(+) → acetate + 2 H+ + NADPH  (mitochondrion)
   Genes: A0A1G4MIB6_LACFM or A0A1G4MIB6_LACFM or A0A1G4M7Q9_LACFM or A0A1G4MC91_LACFM

5. aldehyde dehydrogenase (indole-3-acetaldehyde, NAD), EC 1.2.1.5
   H2O + indol-3-ylacetaldehyde + NAD → 2 H+ + indole-3-acetate + NADH  (mitochondrion)
   Genes: A0A1G4MIB6_LACFM or A0A1G4MIB6_LACFM or A0A1G4M7Q9_LACFM or A0A1G4MC91_LACFM

6. aldehyde dehydrogenase (indole-3-acetaldehyde, NADP), EC 1.2.1.4
   H2O + indol-3-ylacetaldehyde + NADP(+) → 2 H+ + indole-3-acetate + NADPH  (cytoplasm)
   Genes: A0A1G4MIB6_LACFM or A0A1G4MIB6_LACFM or A0A1G4M7Q9_LACFM or A0A1G4MC91_LACFM

7. aldehyde dehydrogenase (indole-3-acetaldehyde, NADP), EC 1.2.1.5
   H2O + indol-3-ylacetaldehyde + NADP(+) → 2 H+ + indole-3-acetate + NADPH  (mitochondrion)
   Genes: A0A1G4MIB6_LACFM or A0A1G4MIB6_LACFM or A0A1G4M7Q9_LACFM or A0A1G4MC91_LACFM

8. aldehyde dehydrogenase (phenylacetaldehyde, NAD), EC 1.2.1.3
   H2O + NAD + phenylacetaldehyde → 2 H+ + NADH + phenylacetic acid  (cytoplasm)
   Genes: A0A1G4MDK2_LACFM or A0A1G4MDP3_LACFM

9. Aminobutyraldehyde dehydrogenase, EC 1.2.1.5
   4-aminobutanal + H2O + NAD → gamma-aminobutyrate + 2 H+ + NADH  (mitochondrion)
   Genes: A0A1G4MIB6_LACFM or A0A1G4MIB6_LACFM or A0A1G4M7Q9_LACFM or A0A1G4MC91_LACFM

10. ATP phosphoribosyltransferase, EC 2.4.2.17
   ATP + PRPP → 5-phosphoribosyl-ATP + diphosphate  (cytoplasm)
   Genes: A0A1G4M7T9_LACFM

11. phosphoribosyl-ATP pyrophosphatase, EC 1.1.1.23, 3.5.4.19, 3.6.1.31
   5-phosphoribosyl-ATP + H2O → 1-(5-phosphoribosyl)-5'-AMP + diphosphate + H+  (cytoplasm)
   Genes: A0A1G4MGL5_LACFM

12. phosphoribosyl-AMP cyclohydrolase, EC 1.1.1.23, 3.5.4.19, 3.6.1.31
   1-(5-phosphoribosyl)-5'-AMP + H2O → 1-(5-phospho-D-ribosyl)-5-[(5-phospho-D-ribosylamino)methylideneamino]imidazole-4-carboxamide  (cytoplasm)
   Genes: A0A1G4MGL5_LACFM

13. 1-(5-phosphoribosyl)-5-[(5-phosphoribosylamino)methylideneamino)imidazole-4-carboxamide isomerase, EC 5.3.1.16
   1-(5-phospho-D-ribosyl)-5-[(5-phospho-D-ribosylamino)methylideneamino]imidazole-4-carboxamide → 5-[(5-phospho-1-deoxy-D-ribulos-1-ylamino)methylideneamino]-1-(5-phospho-D-ribosyl)imidazole-4-carboxamide  (cytoplasm)
   Genes: A0A1G4MBH4_LACFM

14. Imidazole-glycerol-3-phosphate synthase, EC 2.4.2.-, 4.1.3.-
   5-[(5-phospho-1-deoxy-D-ribulos-1-ylamino)methylideneamino]-1-(5-phospho-D-ribosyl)imidazole-4-carboxamide + L-glutamine → AICAR + D-erythro-1-(imidazol-4-yl)glycerol 3-phosphate + H+ + L-glutamate  (cytoplasm)
   Genes: A0A1G4M9K9_LACFM

15. imidazoleglycerol-phosphate dehydratase, EC 4.2.1.19
   D-erythro-1-(imidazol-4-yl)glycerol 3-phosphate → 3-(imidazol-4-yl)-2-oxopropyl dihydrogen phosphate + H2O  (cytoplasm)
   Genes: A0A1G4MI72_LACFM

16. histidinol-phosphate transaminase, EC 2.6.1.9
   3-(imidazol-4-yl)-2-oxopropyl dihydrogen phosphate + L-glutamate → 2-oxoglutarate + L-histidinol phosphate  (cytoplasm)
   Genes: A0A1G4MDS7_LACFM

17. histidinol-phosphatase, EC 3.1.3.15
   H2O + L-histidinol phosphate → L-histidinol + phosphate  (cytoplasm)
   Genes: A0A1G4MFC2_LACFM

18. histidinol dehydrogenase, EC 1.1.1.23, 3.5.4.19, 3.6.1.31
   H2O + L-histidinol + 2 NAD → 3 H+ + L-histidine + 2 NADH  (cytoplasm)
   Genes: A0A1G4MGL5_LACFM

19. acetaldehyde dehydrogenase, EC 1.2.1.3
   acetaldehyde + H2O + NAD → acetate + H+ + NADH  (cytoplasm)
   Genes: A0A1G4MIB6_LACFM or A0A1G4MDK2_LACFM or A0A1G4MIB6_LACFM or A0A1G4M7Q9_LACFM or A0A1G4M9Y4_LACFM or A0A1G4MDP3_LACFM or A0A1G4MC91_LACFM

Subsystem: Histidine metabolism